Pathway: Aminoacyl-tRNA biosynthesis - Thermodesulfovibrio autotrophicus
KEGG pathway taut00970
Organism: Thermodesulfovibrio autotrophicus (Prokaryotes > Bacteria > Nitrospirota > Thermodesulfovibrio)
Genes are placed on KEGG's reference pathway by orthology. The organism may not use every step.
Class: Genetic Information Processing > Translation

[Reactions]
* L-Asparaginyl-tRNA(Asn) => L-Aspartyl-tRNA(Asn). L-Asparaginyl-tRNA(Asn) + L-Glutamate + Orthophosphate + ADP <=> L-Aspartyl-tRNA(Asn) + L-Glutamine + ATP + H2O (R04212, EC 6.3.5.6). Catalysed by aspartyl-tRNA(Asn)/glutamyl-tRNA(Gln) amidotransferase subunit A: gatA (V4D30_02720); aspartyl-tRNA(Asn)/glutamyl-tRNA(Gln) amidotransferase subunit B: gatB (V4D30_02715); aspartyl-tRNA(Asn)/glutamyl-tRNA(Gln) amidotransferase subunit C: gatC (V4D30_07325).
* Glutaminyl-tRNA => L-Glutamyl-tRNA(Gln). Glutaminyl-tRNA + L-Glutamate + Orthophosphate + ADP <=> L-Glutamyl-tRNA(Gln) + L-Glutamine + ATP + H2O (R03905, EC 6.3.5.7). Catalysed by aspartyl-tRNA(Asn)/glutamyl-tRNA(Gln) amidotransferase subunit A: gatA; aspartyl-tRNA(Asn)/glutamyl-tRNA(Gln) amidotransferase subunit B: gatB; aspartyl-tRNA(Asn)/glutamyl-tRNA(Gln) amidotransferase subunit C: gatC.
* L-Glutamate => L-Glutamyl-tRNA(Glu). tRNA(Glu) + L-Glutamate + ATP <=> L-Glutamyl-tRNA(Glu) + Diphosphate + AMP (R05578, EC 6.1.1.17). Catalysed by glutamyl-tRNA synthetase: gltX (V4D30_08610).

[Other genes on the map]
* V4D30_02485: tRNA-Ala [K14218]
* V4D30_04835: tRNA-Ala [K14218]
* V4D30_07465: tRNA-Ala [K14218]
* V4D30_00140: tRNA-Arg [K14219]
* V4D30_01720: tRNA-Arg [K14219]
* V4D30_02280: tRNA-Arg [K14219]
* V4D30_06730: tRNA-Arg [K14219]
* V4D30_09115: tRNA-Asn [K14220]
* V4D30_08645: tRNA-Asp [K14221]
* V4D30_05335: tRNA-Cys [K14222]
* V4D30_00460: tRNA-Gln [K14223]
* V4D30_05095: tRNA-Gln [K14223]
* V4D30_00455: tRNA-Glu [K14224]
* V4D30_01675: tRNA-Glu [K14224]
* V4D30_03815: tRNA-Gly [K14225]
* V4D30_05340: tRNA-Gly [K14225]
* V4D30_10095: tRNA-Gly [K14225]
* V4D30_02490: tRNA-Ile [K14227]
* V4D30_03795: tRNA-Leu [K14228]
* V4D30_03930: tRNA-Leu [K14228]
* V4D30_06630: tRNA-Leu [K14228]
* V4D30_07575: tRNA-Leu [K14228]
* V4D30_01670: tRNA-Lys [K14229]
* V4D30_01905: tRNA-Lys [K14229]
* V4D30_03180: tRNA-Ile [K14230]
* V4D30_05205: tRNA-Met [K14230]
* V4D30_05925: tRNA-Met [K14230]
* V4D30_01545: tRNA-Phe [K14231]
* V4D30_00695: tRNA-Pro [K14232]
* V4D30_02445: tRNA-Pro [K14232]
* V4D30_05020: tRNA-Pro [K14232]
* V4D30_02990: tRNA-Ser [K14233]
* V4D30_04225: tRNA-Ser [K14233]
* V4D30_08260: tRNA-Ser [K14233]
* V4D30_09535: tRNA-Ser [K14233]
* V4D30_03805: tRNA-Thr [K14234]
* V4D30_10085: tRNA-Thr [K14234]
* V4D30_10100: tRNA-Thr [K14234]
* V4D30_00015: tRNA-Trp [K14235]
* V4D30_10090: tRNA-Tyr [K14236]
* V4D30_01445: tRNA-Val [K14237]
* V4D30_02470: tRNA-Val [K14237]
* V4D30_08640: tRNA-Val [K14237]
* V4D30_05605: tRNA-Sec [K14238]
